Organism: Gordonia KTR9, genome GCF_000143885.2 (Actinomycetota); 6 of 8 orthologous groups of one pathway present.

- CysN, Sulfate adenylyltransferase large subunit (COG2895; EC 2.7.7.4): KTR9_RS05000 (WP_014925483.1, 620 aa), KTR9_RS08480 (WP_014926037.1, 645 aa), KTR9_RS17135 (WP_014927416.1, 431 aa)
- CysC, Adenylylsulfate kinase (COG0529; EC 2.7.1.25): KTR9_RS05000 (WP_014925483.1, 620 aa), KTR9_RS08480 (WP_014926037.1, 645 aa)
- CysH, Phosphoadenylyl sulfate (PAPS) reductase (COG0175; EC 1.8.4.8): KTR9_RS04995 (WP_193363253.1, 315 aa), KTR9_RS08475 (WP_044507765.1, 302 aa), KTR9_RS17125 (WP_014927415.1, 250 aa), KTR9_RS17130 (WP_010841237.1, 316 aa)
- CysJ, Sulfite reductase alpha subunit (flavoprotein) (COG0369; EC 1.8.1.2): KTR9_RS07465 (WP_044507713.1, 1371 aa), KTR9_RS10335 (WP_014926341.1, 402 aa)
- CysI, Sulfite reductase beta subunit (hemoprotein) (COG0155; EC 1.8.1.2): KTR9_RS13175 (WP_014926750.1, 398 aa), KTR9_RS17120 (WP_044506962.1, 587 aa)
- CysK, Cysteine synthase (COG0031; EC 2.5.1.47): KTR9_RS05525 (WP_014925564.1, 387 aa), KTR9_RS09000 (WP_010841794.1, 464 aa), KTR9_RS10575 (WP_010841702.1, 323 aa)
Not found in this genome: MET3 (COG2046), CysE (COG1045)

Pathway or system: Cysteine biosynthesis.
